Organism: Chondrus crispus
Source: MapMan bin assignment (Mercator4 X4, Ensembl Plants 39)

Genes assigned to this bin (1):
- rne (ribonuclease E)

MapMan bin: RNA processing > organelle machineries > ribonuclease activities > RNase E endoribonuclease
Identifier: 16.10.2.3
Parent bin: RNA processing > organelle machineries > ribonuclease activities
